Organism: Liquorilactobacillus mali LM596, genome GCF_009184705.1 (Bacilli); 1 of 24 orthologous groups of one pathway present.

- PduO, Cob(II)alamin adenosyltransferase (COG2096; EC 2.5.1.17): LM596_RS10915 (WP_010078096.1, 177 aa)
  (1) 2 cob(II)alamin + reduced [electron-transfer flavoprotein] + 2 ATP = 2 adenosylcob(III)alamin + 2 triphosphate + oxidized [electron-transfer flavoprotein] + 3 H(+). (2) 2 cob(II)yrinate a,c diamide + reduced [electron-transfer flavoprotein] + 2 ATP = 2 adenosylcob(III)yrinate a,c-diamide + 2 triphosphate + oxidized [electron-transfer flavoprotein] + 3 H(+)
Not found in this genome: CysG (COG0007), CobF (COG2243), CobJ (COG1010), CobM (COG2875), CobK (COG2099), CobL (COG2241), CobL (COG2242), CobH (COG2082), CobB (COG1797), CobN (COG1429), CobT2 (COG4547), BtuR (COG2109), CobQ (COG1492), CbiB (COG1270), CobY (COG2266), CobU (COG2087), CobS (COG0368), CbiK (COG4822), SirB (COG2138), CbiG (COG2073), CbiD (COG1903), CobT (COG2038), CbiZ (COG1865)

Pathway or system: Cobalamine/B12 biosynthesis.
